A KEGG organism pathway
Organism: Pseudobacter ginsenosidimutans (Prokaryotes > Bacteria > Bacteroidota > Pseudobacter)
Genes are placed on KEGG's reference pathway by orthology. The organism may not use every step.

Reaction sequence 1:
Step 1: D-Glucose 1-phosphate => dTDP-glucose. dTTP + D-Glucose 1-phosphate <=> Diphosphate + dTDP-glucose (R02328, EC 2.7.7.24). Catalysed by glucose-1-phosphate thymidylyltransferase: rfbA (FSB84_04030), FSB84_12095.
Step 2: dTDP-glucose => dTDP-4-oxo-6-deoxy-D-glucose. dTDP-glucose <=> dTDP-4-oxo-6-deoxy-D-glucose + H2O (R06513, EC 4.2.1.46). Catalysed by dTDP-glucose 4,6-dehydratase: rfbB (FSB84_00925), FSB84_00935.
Step 3: dTDP-4-oxo-6-deoxy-D-glucose <=> dTDP-4-dehydro-beta-L-rhamnose (R06514, EC 5.1.3.13). Catalysed by dTDP-4-dehydrorhamnose 3,5-epimerase: rfbC (FSB84_00920), rfbC (FSB84_20065).
Step 4: dTDP-4-dehydro-beta-L-rhamnose => dTDP-L-rhamnose. dTDP-L-rhamnose + NADP+ <=> dTDP-4-dehydro-beta-L-rhamnose + NADPH + H+ (R02777, EC 1.1.1.133). Catalysed by dTDP-4-dehydrorhamnose reductase: rfbD (FSB84_00915), FSB84_28035.

The pathway described above: Polyketide sugar unit biosynthesis - Pseudobacter ginsenosidimutans
KEGG pathway pgo00523
Class: Metabolism > Metabolism of terpenoids and polyketides

Modules complete in this genome:
- dTDP-L-Rha biosynthesis, Glc-1P => dTDP-L-Rha (M00793)
